EMBL GEMs Leptolinea tardivitalis YMTK 2: Alternate Carbon Metabolism
Organism: Leptolinea tardivitalis YMTK 2
77 reactions and 74 genes.
The model file names no subsystems; reactions are grouped by the subsystem or pathway that their identifiers have in BiGG, VMH, KEGG or MetaCyc, so a group may be only a fragment of its pathway.

1. N-acetylmuramate 6-phosphate hydrolase (ACM6PH), EC 4.2.1.126
   N-acetylmuramate 6-phosphate + H2O -> N-Acetyl-D-glucosamine 6-phosphate + D-Lactate  (cytosol)

2. N-acetylmannosamine 6-phosphate epimerase (AMANAPEr), EC 5.1.3.9
   N-Acetyl-D-mannosamine 6-phosphate <-> N-Acetyl-D-glucosamine 6-phosphate  (cytosol)

3. Alcohol dehydrogenase (methanol) (ALCD1), EC 1.1.1.244
   Methanol + Nicotinamide adenine dinucleotide <-> Formaldehyde + H+ + Nicotinamide adenine dinucleotide - reduced  (cytosol)
   Genes: WP_062422784.1

4. Alcohol dehydrogenase (glycerol) (ALCD19), EC 1.1.1.72
   D-Glyceraldehyde + H+ + Nicotinamide adenine dinucleotide - reduced <-> Glycerol + Nicotinamide adenine dinucleotide  (cytosol)

5. Glycerol kinase (GLYK), EC 2.7.1.30
   ATP + Glycerol -> ADP + Glycerol 3-phosphate + H+  (cytosol)
   Genes: WP_062421284.1

6. Glycerol-3-phosphatase (G3PT), EC 3.1.3.21
   Glycerol 3-phosphate + H2O -> Glycerol + Phosphate  (cytosol)
   Genes: WP_062422036.1

7. Alcohol dehydrogenase (butanol) (ALCD4), EC 1.1.1, 1.1.1.-
   Nicotinamide adenine dinucleotide + Butanol <-> Butanal + H+ + Nicotinamide adenine dinucleotide - reduced  (cytosol)
   Genes: WP_062422784.1 or WP_081419990.1

8. N-acetyl-D-mannosamine kinase (AMANK), EC 2.7.1.60
   N-Acetyl-D-mannosamine + ATP -> N-Acetyl-D-mannosamine 6-phosphate + ADP + H+  (cytosol)

9. L-fucose isomerase (ARABDI), EC 5.3.1.3
   D Arabinose <-> D-Ribulose  (cytosol)
   Genes: WP_062420857.1

10. L-arabinose isomerase (ARAI), EC 5.3.1.4
   L-Arabinose <-> L-Ribulose  (cytosol)
   Genes: WP_062422974.1

11. L-ribulokinase (L-ribulose) (RBK_L1), EC 2.7.1.16
   ATP + L-Ribulose -> ADP + H+ + L-Ribulose 5-phosphate  (cytosol)
   Genes: WP_062421021.1 or WP_062422976.1

12. L-ribulose-phosphate 4-epimerase (RBP4E), EC 5.1.3.4
   L-Ribulose 5-phosphate <-> D-Xylulose 5-phosphate  (cytosol)
   Genes: WP_062422975.1

13. 3,5-cyclic-nucleotide phosphodiesterase (CDGUNPD)
   H2O + Cyclic diguanosine monophosphate -> H+ + 5-Phosphoguanylyl(3->5)guanosine  (cytosol)
   Genes: WP_062420732.1 or WP_062421135.1 or WP_062421249.1 or WP_062421414.1 or WP_062422344.1 or WP_062422382.1 or WP_081419758.1 or WP_081419780.1 or WP_081419810.1

14. Diacetylchitobiose-6-phosphate hydrolase (DC6PH)
   Diacetylchitobiose-6-phosphate + H2O -> N-Acetyl-D-glucosamine + N-Acetyl-D-glucosamine 6-phosphate  (cytosol)

15. 2,4-dihydroxyhept-2-ene-1,7-dioic acid aldolase (DHEDAA), EC 4.1.2.52
   2,4-Dihydroxyhept-2-enedioate -> Pyruvate + Succinic semialdehyde  (cytosol)
   Genes: WP_062421606.1

16. Methylisocitrate lyase (MCITL2), EC 4.1.3.30
   Methylisocitrate <-> Pyruvate + Succinate  (cytosol)

17. Deoxyribokinase (DRBK), EC 2.7.1.15
   ATP + Deoxyribose -> 2-Deoxy-D-ribose 5-phosphate + ADP + H+  (cytosol)
   Genes: WP_062421055.1 or WP_062421084.1

18. Deoxyribose-phosphate aldolase (DRPA), EC 4.1.2.4
   2-Deoxy-D-ribose 5-phosphate -> Acetaldehyde + Glyceraldehyde 3-phosphate  (cytosol)
   Genes: WP_062420273.1 or WP_081419727.1

19. Aldehyde dehydrogenase (acetaldehyde, NAD) (ALDD2x), EC 1.2.1.5
   Acetaldehyde + H2O + Nicotinamide adenine dinucleotide -> Acetate + 2 H+ + Nicotinamide adenine dinucleotide - reduced  (cytosol)
   Genes: WP_062420251.1 or WP_062421809.1

20. Tagatose-bisphosphate aldolase (TGBPA), EC 4.1.2.40
   D-Tagatose 1,6-biphosphate <-> Dihydroxyacetone phosphate + Glyceraldehyde 3-phosphate  (cytosol)
   Genes: WP_081419803.1

21. Beta-fructofuranosidase (FFSD), EC 3.2.1.26
   H2O + Sucrose 6-phosphate -> D-Fructose + D-Glucose 6-phosphate  (cytosol)
   Genes: WP_062422397.1

22. Hexokinase (D-fructose:ATP) (HEX7), EC 2.7.1.4
   ATP + D-Fructose -> ADP + D-Fructose 6-phosphate + H+  (cytosol)
   Genes: WP_062420391.1 or WP_062421158.1 or WP_062422369.1

23. Mannose-6-phosphate isomerase (MAN6PI), EC 5.3.1.8
   D-Mannose 6-phosphate <-> D-Fructose 6-phosphate  (cytosol)
   Genes: WP_062422368.1 or WP_062423142.1

24. Xylose isomerase (XYLI2), EC 5.3.1.5
   D-Glucose <-> D-Fructose  (cytosol)
   Genes: WP_062422335.1

25. Phosphoglucomutase (PGMT), EC 5.4.2.5
   D-Glucose 1-phosphate <-> D-Glucose 6-phosphate  (cytosol)
   Genes: WP_062420948.1 or WP_062421058.1

26. Alpha,alpha-trehalose-phosphate synthase (UDP-forming) (TRE6PS), EC 2.4.1.15
   D-Glucose 6-phosphate + UDPglucose -> H+ + Alpha,alpha'-Trehalose 6-phosphate + UDP  (cytosol)

27. Trehalose-6-phosphate hydrolase (TRE6PH), EC 3.2.1.93
   H2O + Alpha,alpha'-Trehalose 6-phosphate -> D-Glucose 6-phosphate + D-Glucose  (cytosol)
   Genes: WP_062420435.1

28. Fructose-1-phosphate kinase (FRUK), EC 2.7.1.56
   ATP + D-Fructose 1-phosphate -> ADP + D-Fructose 1,6-bisphosphate + H+  (cytosol)
   Genes: WP_081419933.1

29. D-galactose 1-phosphatase (GAL1PPpp), EC 3.1.3.94
   Alpha-D-Galactose 1-phosphate + H2O -> D-Galactose + Phosphate  (periplasm)
   Genes: WP_062420731.1

30. Galactarate dehydratase (GALCTD), EC 4.2.1.42
   D-Galactarate -> 5-Dehydro-4-deoxy-D-glucarate + H2O  (cytosol)

31. 5-dehydro-4-deoxyglucarate aldolase (GLCRAL), EC 4.1.2.20
   5-Dehydro-4-deoxy-D-glucarate -> 2-Hydroxy-3-oxopropanoate + Pyruvate  (cytosol)
   Genes: WP_062421606.1

32. Tartronate semialdehyde reductase (TRSARr), EC 1.1.1.60
   2-Hydroxy-3-oxopropanoate + H+ + Nicotinamide adenine dinucleotide - reduced <-> (R)-Glycerate + Nicotinamide adenine dinucleotide  (cytosol)
   Genes: WP_081419981.1

33. A-galactosidase (melibiose) (GALS3), EC 3.2.1.22
   H2O + Melibiose -> D-Galactose + D-Glucose  (cytosol)
   Genes: WP_062421567.1

34. Galactokinase (GALKr), EC 2.7.1.6
   ATP + D-Galactose <-> ADP + Alpha-D-Galactose 1-phosphate + H+  (cytosol)
   Genes: WP_062420633.1

35. UDPglucose--hexose-1-phosphate uridylyltransferase (UGLT), EC 2.7.7.12
   Alpha-D-Galactose 1-phosphate + UDPglucose <-> D-Glucose 1-phosphate + UDPgalactose  (cytosol)
   Genes: WP_062420632.1

36. UDPglucose 4-epimerase (UDPG4E), EC 5.1.3.2
   UDPglucose <-> UDPgalactose  (cytosol)
   Genes: WP_062420628.1 or WP_062421270.1 or WP_062422781.1

37. Galactitol-1-phosphate dehydrogenase (GLTPD), EC 1.1.1.251, 1.1.1.
   Galactitol 1-phosphate + Nicotinamide adenine dinucleotide <-> H+ + Nicotinamide adenine dinucleotide - reduced + D-Tagatose 6-phosphate  (cytosol)
   Genes: WP_062421181.1 or WP_062421875.1

38. Phosphofructokinase (PFK_2), EC 2.7.1.56
   ATP + D-Tagatose 6-phosphate -> ADP + H+ + D-Tagatose 1,6-biphosphate  (cytosol)
   Genes: WP_062421250.1 or WP_062423048.1

39. Glycine transaminase (GLYTA), EC 2.6.1.44
   L-Glutamate + Glyoxylate -> 2-Oxoglutarate + Glycine  (cytosol)
   Genes: WP_062422355.1

40. Hydroxypyruvate reductase (NADH) (HPYRRx), EC 1.1.1.81
   H+ + Hydroxypyruvate + Nicotinamide adenine dinucleotide - reduced -> (R)-Glycerate + Nicotinamide adenine dinucleotide  (cytosol)
   Genes: WP_062421121.1 or WP_062421827.1

41. Ketoinositol reductase (INOSR)
   Myo-Inositol + Nicotinamide adenine dinucleotide phosphate <-> H+ + Nicotinamide adenine dinucleotide phosphate - reduced + 2-Inosose  (cytosol)
   Genes: WP_062421754.1

42. B-galactosidase (LACZ), EC 3.2.1.23
   H2O + Lactose -> D-Galactose + D-Glucose  (cytosol)
   Genes: WP_062420496.1

43. B-galactosidase (LACZpp), EC 3.2.1.23
   H2O + Lactose -> D-Galactose + D-Glucose  (periplasm)
   Genes: WP_062420496.1

44. Lactaldehyde dehydrogenase (LCADi), EC 1.2.1.22
   H2O + L-Lactaldehyde + Nicotinamide adenine dinucleotide -> 2 H+ + L-Lactate + Nicotinamide adenine dinucleotide - reduced  (cytosol)
   Genes: WP_081419990.1

45. Lacaldehyde reductase (S-propane-1,2-diol forming) (LCARS), EC 1.1.1.77
   H+ + L-Lactaldehyde + Nicotinamide adenine dinucleotide - reduced <-> (S)-Propane-1,2-diol + Nicotinamide adenine dinucleotide  (cytosol)
   Genes: WP_062421381.1 or WP_062421809.1

46. Methylmalonyl-CoA mutase (MMM2), EC 5.4.99.2
   Succinyl-CoA -> (R)-Methylmalonyl-CoA  (cytosol)
   Genes: WP_062422724.1 and WP_062423244.1

47. Methylmalonyl-CoA epimerase (MME), EC 5.1.99.1
   (R)-Methylmalonyl-CoA <-> (S)-Methylmalonyl-CoA  (cytosol)
   Genes: WP_062423245.1

48. Methylmalonyl-CoA decarboxylase (MMCD), EC 4.1.1.9
   H+ + (S)-Methylmalonyl-CoA -> CO2 + Propanoyl-CoA  (cytosol)

49. 2-methylcitrate synthase (MCITS), EC 2.3.3.5
   H2O + Oxaloacetate + Propanoyl-CoA -> 2-Methylcitrate + Coenzyme A + H+  (cytosol)
   Genes: WP_062421024.1

50. 2-methylcitrate dehydratase (MCITD), EC 4.2.1.79
   2-Methylcitrate -> Cis-2-Methylaconitate + H2O  (cytosol)

51. 2-methylisocitrate dehydratase (MICITDr), EC 4.2.1.99
   Cis-2-Methylaconitate + H2O <-> Methylisocitrate  (cytosol)
   Genes: WP_062421027.1

52. Pyruvate synthase (POR3b)
   2-Oxobutanoate + Coenzyme A + Ferredoxin (oxidized form 4:2) <-> CO2 + H+ + Propanoyl-CoA + Ferredoxin (reduced form 4:2)  (cytosol)
   Genes: WP_062422634.1 and WP_062422635.1 and WP_062422636.1 and WP_062422637.1

53. 4-methyl-2-oxopentaoate dehydrogenase (ferredoxin) (VOR1b)
   4-Methyl-2-oxopentanoate + Coenzyme A + Ferredoxin (oxidized form 4:2) <-> CO2 + H+ + Isovaleryl-CoA + Ferredoxin (reduced form 4:2)  (cytosol)
   Genes: WP_062422634.1 and WP_062422635.1 and WP_062422636.1 and WP_062422637.1

54. 3-methyl-2-oxobutanoate dehydrogenase (ferredoxin) (VOR2b)
   3-Methyl-2-oxobutanoate + Coenzyme A + Ferredoxin (oxidized form 4:2) <-> CO2 + H+ + Isobutyryl-CoA + Ferredoxin (reduced form 4:2)  (cytosol)
   Genes: WP_062422634.1 and WP_062422635.1 and WP_062422636.1 and WP_062422637.1

55. 3-methyl-2-oxopentanoate dehydrogenase (ferredoxin) (VOR3b)
   (S)-3-Methyl-2-oxopentanoate + Coenzyme A + Ferredoxin (oxidized form 4:2) <-> CO2 + H+ + 2-Methylbutanoyl-CoA + Ferredoxin (reduced form 4:2)  (cytosol)
   Genes: WP_062422634.1 and WP_062422635.1 and WP_062422636.1 and WP_062422637.1

56. Phosphate acetyltransferase (PTA2), EC 2.3.1.8
   Phosphate + Propanoyl-CoA -> Coenzyme A + Propanoyl phosphate  (cytosol)

57. Propionate kinase (PPAKr), EC 2.7.2.15
   ADP + Propanoyl phosphate <-> ATP + Propionate (n-C3:0)  (cytosol)
   Genes: WP_062422928.1

58. Acetate-CoA ligase (ADP-forming) (ACCOAL), EC 6.2.1.13
   ATP + Coenzyme A + Propionate (n-C3:0) -> ADP + Phosphate + Propanoyl-CoA  (cytosol)

59. Maltose trehalose isomerase (MTI), EC 5.4.99.16
   Trehalose <-> Maltose  (cytosol)
   Genes: WP_062420436.1

60. Amylomaltase (maltotriose) (AMALT1), EC 2.4.1.25
   Maltose + Maltotriose -> D-Glucose + Maltotetraose  (cytosol)
   Genes: WP_062420794.1

61. Amylomaltase (maltotetraose) (AMALT2), EC 2.4.1.25
   Maltose + Maltotetraose -> D-Glucose + Maltopentaose  (cytosol)
   Genes: WP_062420794.1

62. Amylomaltase (maltopentaose) (AMALT3), EC 2.4.1.25
   Maltose + Maltopentaose -> D-Glucose + Maltohexaose  (cytosol)
   Genes: WP_062420794.1

63. Amylomaltase (maltohexaose) (AMALT4), EC 2.4.1.25
   Maltose + Maltohexaose -> D-Glucose + Maltoheptaose  (cytosol)
   Genes: WP_062420794.1

64. Maltodextrin glucosidase (maltoheptaose) (MLTG5), EC 3.2.1.20
   H2O + Maltoheptaose -> D-Glucose + Maltohexaose  (cytosol)
   Genes: WP_062420435.1 or WP_062421567.1

65. Maltodextrin glucosidase (maltohexaose) (MLTG4), EC 3.2.1.20
   H2O + Maltohexaose -> D-Glucose + Maltopentaose  (cytosol)
   Genes: WP_062420435.1 or WP_062421567.1

66. Maltodextrin glucosidase (maltopentaose) (MLTG3), EC 3.2.1.74
   H2O + Maltopentaose -> D-Glucose + Maltotetraose  (cytosol)
   Genes: WP_062420435.1 or WP_062421567.1

67. Maltodextrin glucosidase (maltotetraose) (MLTG2)
   H2O + Maltotetraose -> D-Glucose + Maltotriose  (cytosol)
   Genes: WP_062420435.1 or WP_062421567.1

68. Maltodextrin glucosidase (maltotriose) (MLTG1), EC 3.2.1.20
   H2O + Maltotriose -> D-Glucose + Maltose  (cytosol)
   Genes: WP_062420435.1 or WP_062421567.1

69. Phosphoglycolate phosphatase (PGLYCP), EC 3.1.3.18
   2-Phosphoglycolate + H2O -> Glycolate + Phosphate  (cytosol)
   Genes: WP_062421245.1 or WP_062421876.1 or WP_062422569.1 or WP_062423120.1

70. Phosphomannomutase (PMANM), EC 5.4.2.8
   D-Mannose 1-phosphate <-> D-Mannose 6-phosphate  (cytosol)
   Genes: WP_062420948.1

71. Mannose 6-phosphate phosphatase (MN6PP)
   H2O + D-Mannose 6-phosphate -> D-Mannose + Phosphate  (cytosol)
   Genes: WP_062421253.1

72. Hexokinase (D-mannose:ATP) (HEX4), EC 2.7.1.7
   ATP + D-Mannose -> ADP + H+ + D-Mannose 6-phosphate  (cytosol)

73. Phosphopentomutase (PPM), EC 5.4.2, 5.4.2.2, 5.4.2.7
   Alpha-D-Ribose 1-phosphate <-> Alpha-D-Ribose 5-phosphate  (cytosol)
   Genes: WP_062420948.1

74. Ribokinase (RBK), EC 2.7.1.15
   ATP + D-Ribose -> ADP + H+ + Alpha-D-Ribose 5-phosphate  (cytosol)
   Genes: WP_062421055.1 or WP_062421084.1

75. Sucrose hydrolyzing enzyme (SUCR), EC 3.2.1.48
   H2O + Sucrose -> D-Fructose + D-Glucose  (cytosol)
   Genes: WP_062420435.1 or WP_062422397.1

76. Xylose isomerase (XYLI1), EC 5.3.1.5
   D-Xylose <-> D-Xylulose  (cytosol)
   Genes: WP_062422335.1

77. Xylulokinase (XYLK), EC 2.7.1.17
   ATP + D-Xylulose -> ADP + H+ + D-Xylulose 5-phosphate  (cytosol)
   Genes: WP_062421710.1 or WP_062422375.1